CMP-3-deoxy-D-manno-octulosonate biosynthesis in Neptunicella marina

Class: Nucleotide-sugar biosynthesis. Proteins placed by automatic annotation (unreviewed entries).

Sub-pathway: CMP-3-deoxy-D-manno-octulosonate from 3-deoxy-D-manno-octulosonate and CTP
Step 1 of 1: 3-deoxy-manno-octulosonate cytidylyltransferase (EC 2.7.7.38). Genes: kdsB (H8B19_14055, A0A8J6IWX9)
  3-deoxy-alpha-D-manno-oct-2-ulosonate + CTP = CMP-3-deoxy-beta-D-manno-octulosonate + diphosphate [RHEA:23448]
